# Benzoate degradation - Shigella boydii CDC 3083-94 (serotype 18)
KEGG pathway sbc00362
Organism: Shigella boydii CDC 3083-94 (serotype 18) (Prokaryotes > Bacteria > Enterobacteria > Shigella)
Derived from the reference map by orthology, which does not show that the pathway is active here.
Class: Metabolism > Xenobiotics biodegradation and metabolism

Reactions
  3-Oxoadipyl-CoA => Succinyl-CoA + Acetyl-CoA. Succinyl-CoA + Acetyl-CoA <=> CoA + 3-Oxoadipyl-CoA (R00829, EC 2.3.1.16). Catalysed by acetyl-CoA acyltransferase: fadA (SbBS512_E4315), fadI (SbBS512_E2722).
  3-Hydroxypimeloyl-CoA => 3-Oxopimeloyl-CoA. 3-Hydroxypimeloyl-CoA + NAD+ <=> 3-Oxopimeloyl-CoA + NADH + H+ (R05305, EC 1.1.1.35). Catalysed by 3-hydroxyacyl-CoA dehydrogenase / enoyl-CoA hydratase / 3-hydroxybutyryl-CoA epimerase: fadJ (SbBS512_E2721); 3-hydroxyacyl-CoA dehydrogenase / enoyl-CoA hydratase / 3-hydroxybutyryl-CoA epimerase / enoyl-CoA isomerase: fadB (SbBS512_E4316).
  3-Oxopimeloyl-CoA => Glutaryl-CoA. 3-Oxopimeloyl-CoA + CoA <=> Glutaryl-CoA + Acetyl-CoA (R05586, EC 2.3.1.16). Catalysed by acetyl-CoA acyltransferase: fadA, fadI.
  Crotonoyl-CoA => (S)-3-Hydroxybutanoyl-CoA. (S)-3-Hydroxybutanoyl-CoA <=> Crotonoyl-CoA + H2O (R03026, EC 4.2.1.17). Catalysed by 3-hydroxyacyl-CoA dehydrogenase / enoyl-CoA hydratase / 3-hydroxybutyryl-CoA epimerase: fadJ; 3-hydroxyacyl-CoA dehydrogenase / enoyl-CoA hydratase / 3-hydroxybutyryl-CoA epimerase / enoyl-CoA isomerase: fadB.
  Acetoacetyl-CoA => Acetyl-CoA. 2 Acetyl-CoA <=> CoA + Acetoacetyl-CoA (R00238, EC 2.3.1.16, 2.3.1.9). Catalysed by acetyl-CoA C-acetyltransferase: SbBS512_E3016; acetyl-CoA acyltransferase: fadA, fadI.

Compounds on the reference map, across all species
Pyruvate; Acetyl-CoA; Oxaloacetate; Acetaldehyde; Catechol; Succinyl-CoA; Phenol; 4-Hydroxybenzoate; Benzoate; 2,3-Dihydroxybenzoate; 3,4-Dihydroxybenzoate; Acetoacetyl-CoA; Benzoyl-CoA; Glutaryl-CoA; Hydroquinone; 3-Hydroxybenzoate; 2-Hydroxy-2,4-pentadienoate; 2,5-Dihydroxybenzoate; 2-Hydroxymuconate semialdehyde; 3-Oxoadipate; Crotonoyl-CoA; Pimeloyl-CoA; (S)-3-Hydroxybutanoyl-CoA; 3-Carboxy-cis,cis-muconate; 2-Carboxy-2,5-dihydro-5-oxofuran-2-acetate; Benzene; Resorcinol; 2-Maleylacetate; 3-Oxoadipyl-CoA; Glutaconyl-1-CoA; cis,cis-Muconate; 2-Hydroxymuconate; 4-Methoxybenzoate; Benzene-1,2,4-triol; 4-Hydroxybenzoyl-CoA; gamma-Oxalocrotonate; 2-Oxo-2,3-dihydrofuran-5-acetate; 4-Hydroxy-2-oxopentanoate; 2-Pyrone-4,6-dicarboxylate; 3-Hydroxy-cis,cis-muconate; cis-1,2-Dihydrobenzene-1,2-diol; 4-Carboxy-4-hydroxy-2-oxoadipate; (1E,3E)-4-Hydroxybuta-1,3-diene-1,2,4-tricarboxylate; (1E)-4-Oxobut-1-ene-1,2,4-tricarboxylate; 3-Carboxy-2-hydroxymuconate semialdehyde; 4-Carboxy-2-hydroxymuconate semialdehyde; 3-Carboxy-2,5-dihydro-5-oxofuran-2-acetate; 2-Hydroxy-2-hydropyrone-4,6-dicarboxylate; Parapyruvate; 4-Methylene-2-oxoglutarate; (1R,6S)-1,6-Dihydroxycyclohexa-2,4-diene-1-carboxylate; Cyclohexa-1,5-diene-1-carbonyl-CoA; 2-Aminobenzenesulfonate; 3-Sulfocatechol; 3-Hydroxypimeloyl-CoA; 3-Oxopimeloyl-CoA; 6-Carboxyhex-2-enoyl-CoA; 6-Hydroxycyclohex-1-ene-1-carbonyl-CoA; Cyclohexa-2,5-diene-1-carbonyl-CoA; Cyclohexa-1,4-diene-1-carbonyl-CoA; Cyclohex-1-ene-1-carbonyl-CoA; 2-Hydroxycyclohexane-1-carbonyl-CoA; 2-Oxocyclohexane-1-carbonyl-CoA; 6-Oxocyclohex-1-ene-1-carbonyl-CoA; Cyclohexane-1-carboxylate; Cyclohexane-1-carbonyl-CoA; 5-Carboxy-2-pentenoyl-CoA; (S)-5-Oxo-2,5-dihydrofuran-2-acetate; 3,4-Didehydroadipyl-CoA; 3,4-Didehydroadipyl-CoA semialdehyde; 2,3-Epoxy-2,3-dihydrobenzoyl-CoA; 2,6-Dihydroxybenzoate
